MapMan bin: Redox homeostasis > glutathione-based redox regulation > glutathione S-transferase activities > class TCHQD glutathione S-transferase
Species: Arabidopsis thaliana
Database: MapMan bin assignment (PLAZA 5.0)
Identifier: 10.3.3.6
Parent bin: Redox homeostasis > glutathione-based redox regulation > glutathione S-transferase activities

Genes assigned to this bin (1):
- AT1G77290 (Glutathione S-transferase family protein)
